# GRK5
Organism: Homo sapiens
Evidence: text mining, prediction, high-throughput screens or automatic expansion of pathway diagrams; not curated as such by hand
Identifier: P34947
Protein name: G protein-coupled receptor kinase 5

Text-mined or predicted regulation:
1. PRKCB (Protein kinase C beta type) acts on GRK5 [NetworKIN; PMID 17570479]
2. NFKB1 complex induces transcription of GRK5 [ExTRI; PMID 19008357, 22389501]
3. NFKB1+NFKB2 complex induces transcription of GRK5 [ExTRI; PMID 19008357, 22389501]
4. NFKB1+REL complex induces transcription of GRK5 [ExTRI; PMID 19008357, 22389501]
5. NFKB1+RELA complex induces transcription of GRK5 [ExTRI; PMID 19008357, 22389501]
6. NFKB1+RELB complex induces transcription of GRK5 [ExTRI; PMID 19008357, 22389501]
7. NFKB2 complex induces transcription of GRK5 [ExTRI; PMID 19008357, 22389501]
8. NFKB2+REL complex induces transcription of GRK5 [ExTRI; PMID 19008357, 22389501]
9. NFKB2+RELA complex induces transcription of GRK5 [ExTRI; PMID 19008357, 22389501]
10. NFKB2+RELB complex induces transcription of GRK5 [ExTRI; PMID 19008357, 22389501]
11. REL complex induces transcription of GRK5 [ExTRI; PMID 19008357, 22389501]
12. RELA complex induces transcription of GRK5 [ExTRI; PMID 19008357, 22389501]
13. RELA+RELB complex induces transcription of GRK5 [ExTRI; PMID 19008357, 22389501]
14. RELB complex induces transcription of GRK5 [ExTRI; PMID 19008357, 22389501]
15. REL+RELA complex induces transcription of GRK5 [ExTRI; PMID 19008357, 22389501]
16. REL+RELB complex induces transcription of GRK5 [ExTRI; PMID 19008357, 22389501]
17. Transcription factors without a cited paper, each regulates transcription of GRK5: CEBPA, EGR1, ESR1, FOS, FOXA1, FOXP1, GATA2, HNF4A, MITF, PRDM14, RUNX1, SOX2, SPI1, STAT1, TFAP2C, TP53, VDR, ZNF263 [PAZAR, DoRothEA confidence D]; CTCF [ENCODE-proximal, HOCOMOCO, PAZAR, ReMap, DoRothEA confidence B]; E2F4 [HOCOMOCO, JASPAR, PAZAR, DoRothEA confidence C]; EBF1 [ARACNe-GTEx, ReMap, DoRothEA confidence C]; ETS1, TAL1 [ARACNe-GTEx, PAZAR, DoRothEA confidence D]; MYOD1, PAX5 [ReMap, DoRothEA confidence D]; NRF1 [HOCOMOCO, ReMap, DoRothEA confidence C]; RAD21 [ENCODE-proximal]
18. Phosphorylation at Tyr253 by SRC [RLIMS-P; PMID 21097543]
19. Phosphorylation at Ser484 by MAP3K14 [PhosphoNetworks]; MAST1 [PhosphoNetworks]
20. Phosphorylation at Thr485 by PRKCB [KEA; PMID 17570479]